Organism: Gallaecimonas xiamenensis 3-C-1. Proteins placed by automatic annotation (unreviewed entries).

Member: phosphogluconate dehydratase (EC 4.2.1.12). Genes: edd (B3C1_03500, K2JQ59)
  6-phospho-D-gluconate = 2-dehydro-3-deoxy-6-phospho-D-gluconate + H2O [RHEA:17277]

Pathway: Entner-Doudoroff pathway (carbohydrate metabolism) in Gallaecimonas xiamenensis 3-C-1.
